Hexose metabolism in Rhododendron williamsianum

Class: Carbohydrate metabolism. Proteins placed by automatic annotation (unreviewed entries).

Member: hexokinase (EC 2.7.1.1). Genes: C3L33_19400 (A0A6A4KMB8), C3L33_03598 (A0A6A4M4Z6)
  a D-hexose + ATP = a D-hexose 6-phosphate + ADP + H(+) [RHEA:22740]
  D-fructose + ATP = D-fructose 6-phosphate + ADP + H(+) [RHEA:16125]
Other members. Genes: C3L33_18556 (A0A6A4KV95), C3L33_14286 (A0A6A4L6B4), C3L33_11144 (A0A6A4LQW5), C3L33_04815 (A0A6A4M4Q0)
